Isopentenyl diphosphate biosynthesis via DXP pathway in Natronoflexus pectinivorans

Class: Isoprenoid biosynthesis. Proteins placed by automatic annotation (unreviewed entries).

Sub-pathway: isopentenyl diphosphate from 1-deoxy-D-xylulose 5-phosphate
Step 1 of 6: 1-deoxy-D-xylulose-5-phosphate reductoisomerase (EC 1.1.1.267). Genes: dxr (EV194_106125, A0A4V2RWE1)
  2-C-methyl-D-erythritol 4-phosphate + NADP(+) = 1-deoxy-D-xylulose 5-phosphate + NADPH + H(+) [RHEA:13717]
Step 2 of 6: 2-C-methyl-D-erythritol 4-phosphate cytidylyltransferase (EC 2.7.7.60). Genes: ispD (EV194_101371, A0A4R2GPW8)
  2-C-methyl-D-erythritol 4-phosphate + CTP + H(+) = 4-CDP-2-C-methyl-D-erythritol + diphosphate [RHEA:13429]
Step 3 of 6: 4-(cytidine 5'-diphospho)-2-C-methyl-D-erythritol kinase (EC 2.7.1.148). Genes: ispE (EV194_10750, A0A4R2GH10)
  4-CDP-2-C-methyl-D-erythritol + ATP = 4-CDP-2-C-methyl-D-erythritol 2-phosphate + ADP + H(+) [RHEA:18437]
Step 4 of 6: 2-C-methyl-D-erythritol 2,4-cyclodiphosphate synthase (EC 4.6.1.12). Genes: ispF (EV194_10287, A0A4R2GL81)
  4-CDP-2-C-methyl-D-erythritol 2-phosphate = 2-C-methyl-D-erythritol 2,4-cyclic diphosphate + CMP [RHEA:23864]
Step 5 of 6: (E)-4-hydroxy-3-methylbut-2-enyl-diphosphate synthase (flavodoxin) (EC 1.17.7.3); (E)-4-hydroxy-3-methylbut-2-enyl-diphosphate synthase (ferredoxin) (EC 1.17.7.1). Genes: ispG (EV194_101456, A0A4R2GNE0)
  (2E)-4-hydroxy-3-methylbut-2-enyl diphosphate + oxidized [flavodoxin] + H2O + 2 H(+) = 2-C-methyl-D-erythritol 2,4-cyclic diphosphate + reduced [flavodoxin] [RHEA:43604]
  (2E)-4-hydroxy-3-methylbut-2-enyl diphosphate + 2 oxidized [2Fe-2S]-[ferredoxin] + H2O = 2-C-methyl-D-erythritol 2,4-cyclic diphosphate + 2 reduced [2Fe-2S]-[ferredoxin] + H(+) [RHEA:26119]
Step 6 of 6: 4-hydroxy-3-methylbut-2-enyl diphosphate reductase (EC 1.17.7.4). Genes: ispH (EV194_101239, A0A4R2GPH5)
  dimethylallyl diphosphate + 2 oxidized [2Fe-2S]-[ferredoxin] + H2O = (2E)-4-hydroxy-3-methylbut-2-enyl diphosphate + 2 reduced [2Fe-2S]-[ferredoxin] + 2 H(+) [RHEA:24825]
  isopentenyl diphosphate + 2 oxidized [2Fe-2S]-[ferredoxin] + H2O = (2E)-4-hydroxy-3-methylbut-2-enyl diphosphate + 2 reduced [2Fe-2S]-[ferredoxin] + 2 H(+) [RHEA:24488]
